Aminoacyl-tRNA biosynthesis - Streptomyces bathyalis
KEGG pathway sbat00970
Organism: Streptomyces bathyalis (Prokaryotes > Bacteria > Actinomycetota > Streptomyces)
Derived from the reference map by orthology, which does not show that the pathway is active here.
Class: Genetic Information Processing > Translation

[Reactions]
- L-Tyrosine => L-Tyrosyl-tRNA(Tyr). ATP + L-Tyrosine + tRNA(Tyr) <=> AMP + Diphosphate + L-Tyrosyl-tRNA(Tyr) (R02918, EC 6.1.1.1). Catalysed by tyrosyl-tRNA synthetase: tyrS (G4Z16_27440).
- L-Alanine => L-Alanyl-tRNA. ATP + L-Alanine + tRNA(Ala) <=> AMP + Diphosphate + L-Alanyl-tRNA (R03038, EC 6.1.1.7). Catalysed by alanyl-tRNA synthetase: alaS (G4Z16_29410).
- L-Arginine => L-Arginyl-tRNA(Arg). ATP + L-Arginine + tRNA(Arg) <=> AMP + Diphosphate + L-Arginyl-tRNA(Arg) (R03646, EC 6.1.1.19). Catalysed by arginyl-tRNA synthetase: G4Z16_09220, argS (G4Z16_13115).
- L-Asparaginyl-tRNA(Asn) => L-Aspartyl-tRNA(Asn). L-Asparaginyl-tRNA(Asn) + L-Glutamate + Orthophosphate + ADP <=> L-Aspartyl-tRNA(Asn) + L-Glutamine + ATP + H2O (R04212, EC 6.3.5.6). Catalysed by aspartyl-tRNA(Asn)/glutamyl-tRNA(Gln) amidotransferase subunit A: gatA (G4Z16_08405), G4Z16_22330; aspartyl-tRNA(Asn)/glutamyl-tRNA(Gln) amidotransferase subunit B: gatB (G4Z16_08395); aspartyl-tRNA(Asn)/glutamyl-tRNA(Gln) amidotransferase subunit C: gatC (G4Z16_08410).
- L-Cysteine => L-Cysteinyl-tRNA(Cys). ATP + L-Cysteine + tRNA(Cys) <=> AMP + Diphosphate + L-Cysteinyl-tRNA(Cys) (R03650, EC 6.1.1.16). Catalysed by cysteinyl-tRNA synthetase: G4Z16_18760.
- Glutaminyl-tRNA => L-Glutamyl-tRNA(Gln). Glutaminyl-tRNA + L-Glutamate + Orthophosphate + ADP <=> L-Glutamyl-tRNA(Gln) + L-Glutamine + ATP + H2O (R03905, EC 6.3.5.7). Catalysed by aspartyl-tRNA(Asn)/glutamyl-tRNA(Gln) amidotransferase subunit A: gatA, G4Z16_22330; aspartyl-tRNA(Asn)/glutamyl-tRNA(Gln) amidotransferase subunit B: gatB; aspartyl-tRNA(Asn)/glutamyl-tRNA(Gln) amidotransferase subunit C: gatC.
- Glycine => Glycyl-tRNA(Gly). ATP + Glycine + tRNA(Gly) <=> AMP + Diphosphate + Glycyl-tRNA(Gly) (R03654, EC 6.1.1.14). Catalysed by glycyl-tRNA synthetase: G4Z16_24055.
- L-Histidine => L-Histidyl-tRNA(His). ATP + L-Histidine + tRNA(His) <=> AMP + Diphosphate + L-Histidyl-tRNA(His) (R03655, EC 6.1.1.21). Catalysed by histidyl-tRNA synthetase: G4Z16_29375.
- L-Isoleucine => L-Isoleucyl-tRNA(Ile). ATP + L-Isoleucine + tRNA(Ile) <=> AMP + Diphosphate + L-Isoleucyl-tRNA(Ile) (R03656, EC 6.1.1.5). Catalysed by isoleucyl-tRNA synthetase: G4Z16_26275.
- L-Leucine => L-Leucyl-tRNA. ATP + L-Leucine + tRNA(Leu) <=> AMP + Diphosphate + L-Leucyl-tRNA (R03657, EC 6.1.1.4). Catalysed by leucyl-tRNA synthetase: G4Z16_23650.
- L-Lysine => L-Lysyl-tRNA. ATP + L-Lysine + tRNA(Lys) <=> AMP + Diphosphate + L-Lysyl-tRNA (R03658, EC 6.1.1.6). Catalysed by lysyl-tRNA synthetase, class I: G4Z16_13110.
- L-Methionine => L-Methionyl-tRNA. ATP + L-Methionine + tRNA(Met) <=> AMP + Diphosphate + L-Methionyl-tRNA (R03659, EC 6.1.1.10). Catalysed by methionyl-tRNA synthetase: G4Z16_16730.
- L-Methionyl-tRNA + 10-Formyltetrahydrofolate <=> Tetrahydrofolate + N-Formylmethionyl-tRNA (R03940, EC 2.1.2.9). Catalysed by methionyl-tRNA formyltransferase: G4Z16_29545.
- L-Phenylalanine => L-Phenylalanyl-tRNA(Phe). ATP + L-Phenylalanine + tRNA(Phe) <=> AMP + Diphosphate + L-Phenylalanyl-tRNA(Phe) (R03660, EC 6.1.1.20). Catalysed by phenylalanyl-tRNA synthetase alpha chain: pheS (G4Z16_28925); phenylalanyl-tRNA synthetase beta chain: G4Z16_28930.
- L-Proline => L-Prolyl-tRNA(Pro). ATP + L-Proline + tRNA(Pro) <=> AMP + Diphosphate + L-Prolyl-tRNA(Pro) (R03661, EC 6.1.1.15). Catalysed by prolyl-tRNA synthetase: G4Z16_07570.
- L-Serine => L-Seryl-tRNA(Ser). ATP + L-Serine + tRNA(Ser) <=> AMP + Diphosphate + L-Seryl-tRNA(Ser) (R03662, EC 6.1.1.11). Catalysed by seryl-tRNA synthetase: serS (G4Z16_15695).
- L-Threonine => L-Threonyl-tRNA(Thr). ATP + L-Threonine + tRNA(Thr) <=> AMP + Diphosphate + L-Threonyl-tRNA(Thr) (R03663, EC 6.1.1.3). Catalysed by threonyl-tRNA synthetase: G4Z16_29250.
- L-Tryptophan => L-Tryptophanyl-tRNA(Trp). ATP + L-Tryptophan + tRNA(Trp) <=> AMP + Diphosphate + L-Tryptophanyl-tRNA(Trp) (R03664, EC 6.1.1.2). Catalysed by tryptophanyl-tRNA synthetase: trpS (G4Z16_11475).
- L-Valine => L-Valyl-tRNA(Val). ATP + L-Valine + tRNA(Val) <=> AMP + Diphosphate + L-Valyl-tRNA(Val) (R03665, EC 6.1.1.9). Catalysed by valyl-tRNA synthetase: G4Z16_23375.
- L-Aspartate => L-Aspartyl-tRNA(Asp). tRNA(Asp) + L-Aspartate + ATP <=> L-Aspartyl-tRNA(Asp) + Diphosphate + AMP (R05577, EC 6.1.1.12). Catalysed by aspartyl-tRNA synthetase: aspS (G4Z16_16720).
- L-Glutamate => L-Glutamyl-tRNA(Glu). tRNA(Glu) + L-Glutamate + ATP <=> L-Glutamyl-tRNA(Glu) + Diphosphate + AMP (R05578, EC 6.1.1.17). Catalysed by glutamyl-tRNA synthetase: G4Z16_08170.
- L-Serine => L-Seryl-tRNA(Sec). ATP + L-Serine + tRNA(Sec) <=> AMP + Diphosphate + L-Seryl-tRNA(Sec) (R08218, EC 6.1.1.11). Catalysed by seryl-tRNA synthetase: serS.

[Other genes on the map]
- G4Z16_16285: tRNA-Ala [K14218]
- G4Z16_20470: tRNA-Ala [K14218]
- G4Z16_23630: tRNA-Ala [K14218]
- G4Z16_23645: tRNA-Ala [K14218]
- G4Z16_09230: tRNA-Arg [K14219]
- G4Z16_14940: tRNA-Arg [K14219]
- G4Z16_20300: tRNA-Arg [K14219]
- G4Z16_23115: tRNA-Arg [K14219]
- G4Z16_24335: tRNA-Asn [K14220]
- G4Z16_17805: tRNA-Asp [K14221]
- G4Z16_17870: tRNA-Asp [K14221]
- G4Z16_03900: tRNA-Cys [K14222]
- G4Z16_29175: tRNA-Cys [K14222]
- G4Z16_08160: tRNA-Gln [K14223]
- G4Z16_20960: tRNA-Gln [K14223]
- G4Z16_08150: tRNA-Glu [K14224]
- G4Z16_08155: tRNA-Glu [K14224]
- G4Z16_17875: tRNA-Glu [K14224]
- G4Z16_17370: tRNA-Gly [K14225]
- G4Z16_17705: tRNA-Gly [K14225]
- G4Z16_17710: tRNA-Gly [K14225]
- G4Z16_23330: tRNA-Gly [K14225]
- G4Z16_29180: tRNA-Gly [K14225]
- G4Z16_22445: tRNA-His [K14226]
- G4Z16_16230: tRNA-Ile [K14227]
- G4Z16_04135: tRNA-Leu [K14228]
- G4Z16_16370: tRNA-Leu [K14228]
- G4Z16_21130: tRNA-Leu [K14228]
- G4Z16_22225: tRNA-Leu [K14228]
- G4Z16_26705: tRNA-Leu [K14228]
- G4Z16_28580: tRNA-Leu [K14228]
- G4Z16_17910: tRNA-Lys [K14229]
- G4Z16_22295: tRNA-Lys [K14229]
- G4Z16_22365: tRNA-Lys [K14229]
- G4Z16_10070: tRNA-Met [K14230]
- G4Z16_10080: tRNA-Met [K14230]
- G4Z16_12310: tRNA-Met [K14230]
- G4Z16_24330: tRNA-Ile [K14230]
- G4Z16_17865: tRNA-Phe [K14231]
- G4Z16_01445: tRNA-Pro [K14232]
- G4Z16_14100: tRNA-Pro [K14232]
- G4Z16_23340: tRNA-Pro [K14232]
- G4Z16_14530: tRNA-Ser [K14233]
- G4Z16_14715: tRNA-Ser [K14233]
- G4Z16_14945: tRNA-Ser [K14233]
- G4Z16_15590: tRNA-Ser [K14233]
- G4Z16_07280: tRNA-Thr [K14234]
- G4Z16_12315: tRNA-Thr [K14234]
- G4Z16_13905: tRNA-Thr [K14234]
- G4Z16_18790: tRNA-Thr [K14234]
- G4Z16_12265: tRNA-Trp [K14235]
- G4Z16_12365: tRNA-Tyr [K14236]
- G4Z16_24590: tRNA-Val [K14237]
- G4Z16_29160: tRNA-Val [K14237]
- G4Z16_29170: tRNA-Val [K14237]
- G4Z16_29230: tRNA-Val [K14237]
- G4Z16_29240: tRNA-Val [K14237]
